A KEGG organism pathway
Organism: Pseudothermotoga lettingae (Prokaryotes > Bacteria > Thermotogota > Pseudothermotoga)
Projected from a reference pathway through KEGG orthologs, so not all of it need apply to this organism.

## Reaction sequence 1 (genes listed for only part of it)
Step 1: GTP => Formamidopyrimidine nucleoside triphosphate. GTP + H2O <=> Formamidopyrimidine nucleoside triphosphate (R00428, EC 3.5.4.16). Catalysed by GTP cyclohydrolase IB: Tlet_1638.
Step 2: Formamidopyrimidine nucleoside triphosphate => 2,5-Diaminopyrimidine nucleoside triphosphate. Formamidopyrimidine nucleoside triphosphate + H2O <=> 2,5-Diaminopyrimidine nucleoside triphosphate + Formate (R05046, EC 3.5.4.16). Catalysed by GTP cyclohydrolase IB: Tlet_1638.
Step 3: 2,5-Diaminopyrimidine nucleoside triphosphate <=> 2,5-Diamino-6-(5'-triphosphoryl-3',4'-trihydroxy-2'-oxopentyl)-amino-4-oxopyrimidine (R05048, EC 3.5.4.16). Catalysed by GTP cyclohydrolase IB: Tlet_1638.
Step 4: 2,5-Diamino-6-(5'-triphosphoryl-3',4'-trihydroxy-2'-oxopentyl)-amino-4-oxopyrimidine => 7,8-Dihydroneopterin 3'-triphosphate. 7,8-Dihydroneopterin 3'-triphosphate + H2O <=> 2,5-Diamino-6-(5'-triphosphoryl-3',4'-trihydroxy-2'-oxopentyl)-amino-4-oxopyrimidine (R04639, EC 3.5.4.16). Catalysed by GTP cyclohydrolase IB: Tlet_1638.
Step 5: 7,8-Dihydroneopterin 3'-triphosphate => Dihydroneopterin phosphate. Reaction R04638. No gene is listed for this step.
Step 6: Dihydroneopterin phosphate => 7,8-Dihydroneopterin. Reaction R04621. No gene is listed for this step.
* Alternative to steps 5-6: 7,8-Dihydroneopterin 3'-triphosphate => 7,8-Dihydroneopterin. 7,8-Dihydroneopterin 3'-triphosphate + 3 H2O <=> 7,8-Dihydroneopterin + 3 Orthophosphate (R04620, EC 3.1.3.1). Catalysed by alkaline phosphatase: Tlet_0141, Tlet_1583.
Step 7: 7,8-Dihydroneopterin => 6-(Hydroxymethyl)-7,8-dihydropterin. 7,8-Dihydroneopterin <=> Glycolaldehyde + 6-(Hydroxymethyl)-7,8-dihydropterin (R03504, EC 4.1.2.25). Catalysed by dihydroneopterin aldolase / 2-amino-4-hydroxy-6-hydroxymethyldihydropteridine diphosphokinase: Tlet_0265.
Step 8: 6-(Hydroxymethyl)-7,8-dihydropterin => 6-Hydroxymethyl-7,8-dihydropterin diphosphate. ATP + 6-(Hydroxymethyl)-7,8-dihydropterin <=> AMP + 6-Hydroxymethyl-7,8-dihydropterin diphosphate (R03503, EC 2.7.6.3). Catalysed by dihydroneopterin aldolase / 2-amino-4-hydroxy-6-hydroxymethyldihydropteridine diphosphokinase: Tlet_0265.
Step 9: From the product of step 7: 6-(Hydroxymethyl)-7,8-dihydropterin => Dihydropteroate. 6-(Hydroxymethyl)-7,8-dihydropterin + 4-Aminobenzoate <=> Dihydropteroate + H2O (R03066, EC 2.5.1.15). Catalysed by dihydropteroate synthase: Tlet_0902.
Step 10: From the product of step 8: 6-Hydroxymethyl-7,8-dihydropterin diphosphate => Dihydropteroate. 6-Hydroxymethyl-7,8-dihydropterin diphosphate + 4-Aminobenzoate <=> Diphosphate + Dihydropteroate (R03067, EC 2.5.1.15). Catalysed by dihydropteroate synthase: Tlet_0902.
Step 11: Dihydropteroate => Dihydrofolate. ATP + Dihydropteroate + L-Glutamate <=> ADP + Orthophosphate + Dihydrofolate (R02237, EC 6.3.2.12, 6.3.2.17). Catalysed by dihydrofolate synthase / folylpolyglutamate synthase: Tlet_1984.
Step 12: Dihydrofolate <=> Tetrahydrofolate. Reaction R00936 or R00939. No gene is listed for this step.

## Further reactions
* 7,8-Dihydroneopterin 3'-triphosphate => 6-Carboxy-5,6,7,8-tetrahydropterin. 7,8-Dihydroneopterin 3'-triphosphate + H2O <=> 6-Carboxy-5,6,7,8-tetrahydropterin + Acetaldehyde + Triphosphate (R09959, EC 4.1.2.50). Catalysed by 6-pyruvoyltetrahydropterin/6-carboxytetrahydropterin synthase: Tlet_1639.
* 7,8-Dihydroneopterin 3'-triphosphate => 6-Pyruvoyltetrahydropterin. 7,8-Dihydroneopterin 3'-triphosphate <=> 6-Pyruvoyltetrahydropterin + Triphosphate (R04286, EC 4.2.3.12). Catalysed by 6-pyruvoyltetrahydropterin/6-carboxytetrahydropterin synthase: Tlet_1639.
* GTP => (8S)-3',8-Cyclo-7,8-dihydroguanosine 5'-triphosphate. GTP + S-Adenosyl-L-methionine + Reduced acceptor <=> (8S)-3',8-Cyclo-7,8-dihydroguanosine 5'-triphosphate + 5'-Deoxyadenosine + L-Methionine + Acceptor (R09394, EC 4.1.99.22). Catalysed by GTP 3',8-cyclase: Tlet_0886.
* (8S)-3',8-Cyclo-7,8-dihydroguanosine 5'-triphosphate => Precursor Z. (8S)-3',8-Cyclo-7,8-dihydroguanosine 5'-triphosphate + H2O <=> Precursor Z + Diphosphate (R11372, EC 4.6.1.17). Catalysed by cyclic pyranopterin monophosphate synthase: Tlet_0972.
* Adenylated molybdopterin => Molybdoenzyme molybdenum cofactor. Adenylated molybdopterin + Molybdate <=> Molybdoenzyme molybdenum cofactor + AMP + H2O (R09735, EC 2.10.1.1). Catalysed by molybdopterin molybdotransferase: Tlet_1494, Tlet_1496.
* 4-(beta-D-Ribofuranosyl)aniline 5'-phosphate + 6-Hydroxymethyl-7,8-dihydropterin diphosphate => N-[(7,8-Dihydropterin-6-yl)methyl]-4-(beta-D-ribofuranosyl)aniline 5'-phosphate. 6-Hydroxymethyl-7,8-dihydropterin diphosphate + 4-(beta-D-Ribofuranosyl)aniline 5'-phosphate <=> N-[(7,8-Dihydropterin-6-yl)methyl]-4-(beta-D-ribofuranosyl)aniline 5'-phosphate + Diphosphate (R10339, EC 2.5.1.105). Catalysed by 7,8-dihydropterin-6-yl-methyl-4-(beta-D-ribofuranosyl)aminobenzene 5'-phosphate synthase: Tlet_1322.
* Tetrahydrofolate <=> THF-L-glutamate. ATP + Tetrahydrofolate + L-Glutamate <=> ADP + Orthophosphate + THF-L-glutamate (R00942, EC 6.3.2.17). Catalysed by dihydrofolate synthase / folylpolyglutamate synthase: Tlet_1984.
* THF-polyglutamate <=> THF-polyglutamate. ATP + THF-polyglutamate(n) + L-Glutamate <=> ADP + Orthophosphate + THF-polyglutamate(n+1) (R04241, EC 6.3.2.17). Catalysed by dihydrofolate synthase / folylpolyglutamate synthase: Tlet_1984.

The pathway described above: Folate biosynthesis - Pseudothermotoga lettingae
KEGG pathway tle00790
Class: Metabolism > Metabolism of cofactors and vitamins
